CTP biosynthesis via de novo pathway in Aureimonas pseudogalii

Class: Pyrimidine metabolism. Proteins placed by automatic annotation (unreviewed entries).

Sub-pathway: UDP from UMP (UMPK route)
Step 1 of 1: UMP kinase (EC 2.7.4.22). Genes: pyrH (GGR04_002546, A0A7W6MJY2)
  UMP + ATP = UDP + ADP [RHEA:24400]

Sub-pathway: CTP from UDP
Step 2 of 2: CTP synthase (glutamine hydrolyzing) (EC 6.3.4.2). Genes: pyrG (GGR04_002524, A0A7W6H513)
  UTP + L-glutamine + ATP + H2O = CTP + L-glutamate + ADP + phosphate + 2 H(+) [RHEA:26426]
  L-glutamine + H2O = L-glutamate + NH4(+) [RHEA:15889]
  UTP + NH4(+) + ATP = CTP + ADP + phosphate + 2 H(+) [RHEA:16597]
